A KEGG organism pathway
Organism: Aliarcobacter lanthieri (Prokaryotes > Bacteria > Campylobacterota > Aliarcobacter)
Derived from the reference map by orthology, which does not show that the pathway is active here.

Interactions and regulation (reference wiring, genes placed by orthology)
* Key: -> activation, -| inhibition, => induced expression, =| repressed expression, --- binding, -+- dissociation, ..> indirect effect, -/- lost interaction, ... state change.
* cheA -> cheY1/cheY2/ALANTH_0940 [cheY]; cheB; cheV (phosphorylation)
* cheB -> ALANTH_0217 [mcp] group (ALANTH_0217 [mcp], ALANTH_0376 [mcp], ALANTH_0621 [mcp], ALANTH_0624 [mcp], ALANTH_0646 [mcp], ALANTH_0737 [mcp], ALANTH_0777 [mcp], ALANTH_0782 [mcp], ALANTH_0785 [mcp], ALANTH_0786 [mcp], ALANTH_0787 [mcp], ALANTH_0918 [mcp], ALANTH_0988 [mcp], ALANTH_0989 [mcp], ALANTH_0990 [mcp], ALANTH_1002 [mcp], ALANTH_1349 [mcp], ALANTH_1373 [mcp], ALANTH_1715 [mcp], ALANTH_1909 [mcp], ALANTH_2036 [mcp], ALANTH_2037 [mcp], ALANTH_2195 [mcp], ALANTH_2222 [mcp]) (demethylation, inhibition)
* ALANTH_0217 [mcp] group -> the complex of cheW + cheA
* cheY1/cheY2/ALANTH_0940 [cheY] ..> the complex of fliY/fliN + fliM + fliG
* cheY1/cheY2/ALANTH_0940 [cheY] -+- cheC
* cheC --- cheD
* cheD -> ALANTH_0217 [mcp] group
* the complex of fliY/fliN + fliM + fliG ..> the complex of motA + motB/ALANTH_0324 [motB]
* cheR -> ALANTH_0217 [mcp] group (methylation, inhibition)
* fliY/fliN -| cheY1/cheY2/ALANTH_0940 [cheY] (dephosphorylation)

Genes
* ALANTH_0217: 4HB sensor-containing MCP-domain signal transduction protein [K03406]
* ALANTH_0376: Cache sensor-containing MCP-domain signal transduction protein [K03406]
* ALANTH_0621: PAS sensor-containing MCP-domain signal transduction protein [K03406]
* ALANTH_0624: MCP-domain signal transduction protein [K03406]
* ALANTH_0646: MCP-domain signal transduction protein [K03406]
* ALANTH_0737: MCP-domain signal transduction protein [K03406]
* ALANTH_0777: MCP-domain signal transduction protein [K03406]
* ALANTH_0782: Cache sensor-containing MCP-domain signal transduction protein [K03406]
* ALANTH_0785: Cache sensor-containing MCP-domain signal transduction protein [K03406]
* ALANTH_0786: MCP-domain signal transduction protein [K03406]
* ALANTH_0787: 4HB sensor-containing MCP-domain signal transduction protein [K03406]
* ALANTH_0918: 4HB sensor-containing MCP-domain signal transduction protein [K03406]
* ALANTH_0988: Cache sensor-containing MCP-domain signal transduction protein [K03406]
* ALANTH_0989: 4HB sensor-containing MCP-domain signal transduction protein [K03406]
* ALANTH_0990: 4HB sensor-containing MCP-domain signal transduction protein [K03406]
* ALANTH_1002: MCP-domain signal transduction protein [K03406]
* ALANTH_1349: Cache sensor-containing MCP-domain signal transduction protein (chemoreceptor zinc-binding domain) [K03406]
* ALANTH_1373: Cache sensor-containing signal transduction protein [K03406]
* ALANTH_1715: Cache sensor-containing MCP-domain signal transduction protein [K03406]
* ALANTH_1909: Cache sensor-containing MCP-domain signal transduction protein [K03406]
* ALANTH_2036: Cache sensor-containing MCP-domain signal transduction protein [K03406]
* ALANTH_2037: MCP-domain signal transduction protein [K03406]
* ALANTH_2195: MCP-domain signal transduction protein [K03406]
* ALANTH_2222: Cache sensor-containing MCP-domain signal transduction protein [K03406]
* cheA (ALANTH_1292): chemotaxis sensory histidine kinase [K03407; EC 2.7.13.3]
* cheW (ALANTH_0480): purine-binding chemotaxis protein CheW [K03408]
* ALANTH_0940: two-component system response regulator [K03413]
* cheY1 (ALANTH_1291): chemotaxis regulatory protein [K03413]
* cheY2 (ALANTH_1892): chemotaxis regulatory protein [K03413]
* cheC (ALANTH_0939): response regulator phosphatase [K03410]
* cheB (ALANTH_1295): MCP protein-glutamate methylesterase (signal receiver domain) [K03412; EC 3.1.1.61, 3.5.1.44]
* cheV (ALANTH_0639): chemotaxis signal transduction protein CheV [K03415]
* cheD (ALANTH_1294): chemotaxis protein CheD [K03411; EC 3.5.1.44]
* cheR (ALANTH_1293): MCP protein methyltransferase [K00575; EC 2.1.1.80]
* fliG (ALANTH_1887): flagellar motor switch C-ring protein FliG [K02410]
* fliM (ALANTH_0235): flagellar motor switch C-ring protein FliM [K02416]
* fliY (ALANTH_1878): flagellar motor switch C-ring protein FliY [K02417]
* fliN (ALANTH_1885): flagellar motor switch C-ring protein FliN [K02417]
* motA (ALANTH_0450): flagellar motor stator protein [K02556]
* ALANTH_0324: OmpA domain-containing protein [K02557]
* motB (ALANTH_0449): flagellar motor stator protein [K02557]

Name of this pathway: Bacterial chemotaxis - Aliarcobacter lanthieri
KEGG pathway alan02030
Class: Cellular Processes > Cell motility
